Pyridoxine 5'-phosphate biosynthesis in Microvirga brassicacearum

Class: Cofactor biosynthesis. Proteins placed by automatic annotation (unreviewed entries).

Sub-pathway: pyridoxine 5'-phosphate from D-erythrose 4-phosphate
Step 4 of 5: 4-hydroxythreonine-4-phosphate dehydrogenase (EC 1.1.1.262). Genes: pdxA (FEZ63_12855, A0A5N3PAD3)
  4-(phosphooxy)-L-threonine + NAD(+) = 3-amino-2-oxopropyl phosphate + CO2 + NADH [RHEA:32275]
Step 5 of 5: pyridoxine 5'-phosphate synthase (EC 2.6.99.2). Genes: pdxJ (FEZ63_06390, A0A5N3PEV1)
  3-amino-2-oxopropyl phosphate + 1-deoxy-D-xylulose 5-phosphate = pyridoxine 5'-phosphate + phosphate + 2 H2O + H(+) [RHEA:15265]
